Organism: Humitalea rosea. Proteins placed by automatic annotation (unreviewed entries).

Member: ethanolamine ammonia-lyase (EC 4.3.1.7). Genes: eutC (C8P66_10987, A0A2W7IIE7), eutB (C8P66_10988, A0A2W7ILK1)
  ethanolamine = acetaldehyde + NH4(+) [RHEA:15313]

Pathway: ethanolamine degradation (amine and polyamine degradation) in Humitalea rosea.
